Pathway: Methane metabolism - Vagococcus zengguangii
KEGG pathway vao00680
Organism: Vagococcus zengguangii (Prokaryotes > Bacteria > Bacilli > Vagococcus)
Genes are placed on KEGG's reference pathway by orthology. The organism may not use every step.
Only part of this genome's gene assignments is listed here.
Class: Metabolism > Energy metabolism

[Reactions]
* Glycine => L-Serine. 5,10-Methylenetetrahydrofolate + Glycine + H2O <=> Tetrahydrofolate + L-Serine (R00945, EC 2.1.2.1). Catalysed by glycine hydroxymethyltransferase: FA707_03635.
* Acetyl phosphate <=> Acetyl-CoA. Acetyl-CoA + Orthophosphate <=> CoA + Acetyl phosphate (R00230, EC 2.3.1.8). Catalysed by phosphate acetyltransferase: pta (FA707_00995).
* D-Fructose 1,6-bisphosphate => D-Fructose 6-phosphate. D-Fructose 1,6-bisphosphate + H2O <=> D-Fructose 6-phosphate + Orthophosphate (R00762, EC 3.1.3.11). Catalysed by fructose-1,6-bisphosphatase III: FA707_03710.
* D-Fructose 6-phosphate => D-Fructose 1,6-bisphosphate. ATP + D-Fructose 6-phosphate <=> ADP + D-Fructose 1,6-bisphosphate (R00756, EC 2.7.1.11). Catalysed by 6-phosphofructokinase 1: pfkA (FA707_03805).
* L-Serine => 5,10-Methylenetetrahydromethanopterin. L-Serine + 5,6,7,8-Tetrahydromethanopterin <=> 5,10-Methylenetetrahydromethanopterin + Glycine + H2O (R09099, EC 2.1.2.1). Catalysed by glycine hydroxymethyltransferase: FA707_03635.
* 2-Phospho-D-glycerate <=> 3-Phospho-D-glycerate (R01518, EC 5.4.2.11). Catalysed by 2,3-bisphosphoglycerate-dependent phosphoglycerate mutase: gpmA (FA707_00270).
